Pathway: Selenocompound metabolism - Phyllobacterium pellucidum
KEGG pathway pped00450
Organism: Phyllobacterium pellucidum (Prokaryotes > Bacteria > Alphaproteobacteria > Phyllobacterium)
Projected from a reference pathway through KEGG orthologs, so not all of it need apply to this organism.
Only part of this genome's gene assignments is listed here.
Class: Metabolism > Metabolism of other amino acids

[Reactions]
- Selenate => Adenylyl selenate. ATP + Selenate <=> Diphosphate + Adenylyl selenate (R04929, EC 2.7.7.4). Catalysed by bifunctional enzyme CysN/CysC: cysN (LLE51_007560); sulfate adenylyltransferase subunit 2: cysD (LLE51_007555).
